A KEGG organism pathway
Organism: Streptomyces californicus (Prokaryotes > Bacteria > Actinomycetota > Streptomyces)
The steps and any description are KEGG's general ones. This genome's genes are matched to them by orthology.
Only part of this genome's gene assignments is listed here.

[Reaction sequence 1 (genes listed for only part of it)]
1. Palmitoyl-CoA => trans-Hexadec-2-enoyl-CoA. Palmitoyl-CoA + FAD <=> trans-Hexadec-2-enoyl-CoA + FADH2 (R01279, EC 1.3.3.6, 1.3.8.7, 1.3.8.8). Catalysed by acyl-CoA oxidase: I6J39_01585, I6J39_02770; acyl-CoA dehydrogenase: I6J39_02575, I6J39_05590; long-chain-acyl-CoA dehydrogenase: I6J39_11170, I6J39_31230.
2. trans-Hexadec-2-enoyl-CoA <=> (S)-3-Hydroxyhexadecanoyl-CoA. (S)-3-Hydroxyhexadecanoyl-CoA <=> trans-Hexadec-2-enoyl-CoA + H2O (R04738, EC 4.2.1.17). Catalysed by enoyl-CoA hydratase: I6J39_25340, I6J39_29905; 3-hydroxyacyl-CoA dehydrogenase / enoyl-CoA hydratase / 3-hydroxybutyryl-CoA epimerase: I6J39_29575, I6J39_31240.
3. (S)-3-Hydroxyhexadecanoyl-CoA <=> 3-Oxopalmitoyl-CoA. (S)-3-Hydroxyhexadecanoyl-CoA + NAD+ <=> 3-Oxopalmitoyl-CoA + NADH + H+ (R04737, EC 1.1.1.35). Catalysed by 3-hydroxyacyl-CoA dehydrogenase / enoyl-CoA hydratase / 3-hydroxybutyryl-CoA epimerase: I6J39_29575, I6J39_31240.
4. 3-Oxopalmitoyl-CoA <=> Tetradecanoyl-CoA + Acetyl-CoA. Tetradecanoyl-CoA + Acetyl-CoA <=> CoA + 3-Oxopalmitoyl-CoA (R03991, EC 2.3.1.16). Catalysed by acetyl-CoA acyltransferase: I6J39_08610, I6J39_28395.
5. Tetradecanoyl-CoA => trans-Tetradec-2-enoyl-CoA. Tetradecanoyl-CoA + FAD <=> trans-Tetradec-2-enoyl-CoA + FADH2 (R03990, EC 1.3.3.6, 1.3.8.7, 1.3.8.8). Catalysed by acyl-CoA oxidase: I6J39_01585, I6J39_02770; acyl-CoA dehydrogenase: I6J39_02575, I6J39_05590; long-chain-acyl-CoA dehydrogenase: I6J39_11170, I6J39_31230.
6. trans-Tetradec-2-enoyl-CoA <=> (S)-3-Hydroxytetradecanoyl-CoA. (S)-3-Hydroxytetradecanoyl-CoA <=> trans-Tetradec-2-enoyl-CoA + H2O (R04740, EC 4.2.1.17). Catalysed by enoyl-CoA hydratase: I6J39_25340, I6J39_29905; 3-hydroxyacyl-CoA dehydrogenase / enoyl-CoA hydratase / 3-hydroxybutyryl-CoA epimerase: I6J39_29575, I6J39_31240.
7. (S)-3-Hydroxytetradecanoyl-CoA <=> 3-Oxotetradecanoyl-CoA. (S)-3-Hydroxytetradecanoyl-CoA + NAD+ <=> 3-Oxotetradecanoyl-CoA + NADH (R04739, EC 1.1.1.35). Catalysed by 3-hydroxyacyl-CoA dehydrogenase / enoyl-CoA hydratase / 3-hydroxybutyryl-CoA epimerase: I6J39_29575, I6J39_31240.
8. 3-Oxotetradecanoyl-CoA <=> Lauroyl-CoA + Acetyl-CoA. Lauroyl-CoA + Acetyl-CoA <=> CoA + 3-Oxotetradecanoyl-CoA (R03858, EC 2.3.1.16). Catalysed by acetyl-CoA acyltransferase: I6J39_08610, I6J39_28395.
9. Lauroyl-CoA => 2-trans-Dodecenoyl-CoA. Lauroyl-CoA + FAD <=> 2-trans-Dodecenoyl-CoA + FADH2 (R03857, EC 1.3.3.6, 1.3.8.7, 1.3.8.8). Catalysed by acyl-CoA oxidase: I6J39_01585, I6J39_02770; acyl-CoA dehydrogenase: I6J39_02575, I6J39_05590; long-chain-acyl-CoA dehydrogenase: I6J39_11170, I6J39_31230.
10. 2-trans-Dodecenoyl-CoA <=> (S)-3-Hydroxydodecanoyl-CoA. (S)-3-Hydroxydodecanoyl-CoA <=> 2-trans-Dodecenoyl-CoA + H2O (R04170, EC 4.2.1.17). Catalysed by enoyl-CoA hydratase: I6J39_25340, I6J39_29905; 3-hydroxyacyl-CoA dehydrogenase / enoyl-CoA hydratase / 3-hydroxybutyryl-CoA epimerase: I6J39_29575, I6J39_31240.
11. (S)-3-Hydroxydodecanoyl-CoA <=> 3-Oxododecanoyl-CoA. (S)-3-Hydroxydodecanoyl-CoA + NAD+ <=> 3-Oxododecanoyl-CoA + NADH + H+ (R04741, EC 1.1.1.35). Catalysed by 3-hydroxyacyl-CoA dehydrogenase / enoyl-CoA hydratase / 3-hydroxybutyryl-CoA epimerase: I6J39_29575, I6J39_31240.
12. 3-Oxododecanoyl-CoA <=> Decanoyl-CoA + Acetyl-CoA. Decanoyl-CoA + Acetyl-CoA <=> CoA + 3-Oxododecanoyl-CoA (R04742, EC 2.3.1.16). Catalysed by acetyl-CoA acyltransferase: I6J39_08610, I6J39_28395.
13. Decanoyl-CoA => trans-Dec-2-enoyl-CoA. Decanoyl-CoA + FAD <=> trans-Dec-2-enoyl-CoA + FADH2 (R04754, EC 1.3.3.6, 1.3.8.7, 1.3.8.8). Catalysed by acyl-CoA oxidase: I6J39_01585, I6J39_02770; acyl-CoA dehydrogenase: I6J39_02575, I6J39_05590; long-chain-acyl-CoA dehydrogenase: I6J39_11170, I6J39_31230.
14. trans-Dec-2-enoyl-CoA <=> (S)-Hydroxydecanoyl-CoA. (S)-Hydroxydecanoyl-CoA <=> trans-Dec-2-enoyl-CoA + H2O (R04744, EC 4.2.1.17). Catalysed by enoyl-CoA hydratase: I6J39_25340, I6J39_29905; 3-hydroxyacyl-CoA dehydrogenase / enoyl-CoA hydratase / 3-hydroxybutyryl-CoA epimerase: I6J39_29575, I6J39_31240.
15. (S)-Hydroxydecanoyl-CoA <=> 3-Oxodecanoyl-CoA. Reaction R04743.
16. 3-Oxodecanoyl-CoA <=> Octanoyl-CoA + Acetyl-CoA. Octanoyl-CoA + Acetyl-CoA <=> CoA + 3-Oxodecanoyl-CoA (R03778, EC 2.3.1.16). Catalysed by acetyl-CoA acyltransferase: I6J39_08610, I6J39_28395.
17. Octanoyl-CoA => trans-Oct-2-enoyl-CoA. Octanoyl-CoA + FAD <=> trans-Oct-2-enoyl-CoA + FADH2 (R03777, EC 1.3.3.6, 1.3.8.7, 1.3.8.8). Catalysed by acyl-CoA oxidase: I6J39_01585, I6J39_02770; acyl-CoA dehydrogenase: I6J39_02575, I6J39_05590; long-chain-acyl-CoA dehydrogenase: I6J39_11170, I6J39_31230.
18. trans-Oct-2-enoyl-CoA <=> (S)-3-Hydroxyoctanoyl-CoA. (S)-3-Hydroxyoctanoyl-CoA <=> trans-Oct-2-enoyl-CoA + H2O (R04746, EC 4.2.1.17). Catalysed by enoyl-CoA hydratase: I6J39_25340, I6J39_29905; 3-hydroxyacyl-CoA dehydrogenase / enoyl-CoA hydratase / 3-hydroxybutyryl-CoA epimerase: I6J39_29575, I6J39_31240.
19. (S)-3-Hydroxyoctanoyl-CoA <=> 3-Oxooctanoyl-CoA. (S)-3-Hydroxyoctanoyl-CoA + NAD+ <=> 3-Oxooctanoyl-CoA + NADH + H+ (R04745, EC 1.1.1.35). Catalysed by 3-hydroxyacyl-CoA dehydrogenase / enoyl-CoA hydratase / 3-hydroxybutyryl-CoA epimerase: I6J39_29575, I6J39_31240.
20. 3-Oxooctanoyl-CoA <=> Hexanoyl-CoA + Acetyl-CoA. Hexanoyl-CoA + Acetyl-CoA <=> CoA + 3-Oxooctanoyl-CoA (R04747, EC 2.3.1.16). Catalysed by acetyl-CoA acyltransferase: I6J39_08610, I6J39_28395.
21. Hexanoyl-CoA => trans-Hex-2-enoyl-CoA. Hexanoyl-CoA + FAD <=> trans-Hex-2-enoyl-CoA + FADH2 (R04751, EC 1.3.3.6, 1.3.8.7, 1.3.8.8). Catalysed by acyl-CoA oxidase: I6J39_01585, I6J39_02770; acyl-CoA dehydrogenase: I6J39_02575, I6J39_05590; long-chain-acyl-CoA dehydrogenase: I6J39_11170, I6J39_31230.
22. trans-Hex-2-enoyl-CoA <=> (S)-Hydroxyhexanoyl-CoA. (S)-Hydroxyhexanoyl-CoA <=> trans-Hex-2-enoyl-CoA + H2O (R04749, EC 4.2.1.17). Catalysed by enoyl-CoA hydratase: I6J39_25340, I6J39_29905; 3-hydroxyacyl-CoA dehydrogenase / enoyl-CoA hydratase / 3-hydroxybutyryl-CoA epimerase: I6J39_29575, I6J39_31240.
23. (S)-Hydroxyhexanoyl-CoA <=> 3-Oxohexanoyl-CoA. (S)-Hydroxyhexanoyl-CoA + NAD+ <=> 3-Oxohexanoyl-CoA + NADH + H+ (R04748, EC 1.1.1.35). Catalysed by 3-hydroxyacyl-CoA dehydrogenase / enoyl-CoA hydratase / 3-hydroxybutyryl-CoA epimerase: I6J39_29575, I6J39_31240.
24. 3-Oxohexanoyl-CoA <=> Butanoyl-CoA + Acetyl-CoA. Acetyl-CoA + Butanoyl-CoA <=> CoA + 3-Oxohexanoyl-CoA (R01177, EC 2.3.1.16, 2.3.1.9). Catalysed by acetyl-CoA C-acetyltransferase: I6J39_00740, I6J39_07160, I6J39_08765, I6J39_12840, I6J39_14045, I6J39_25040, I6J39_29000, I6J39_29580, I6J39_31235; acetyl-CoA acyltransferase: I6J39_08610, I6J39_28395.
25. Butanoyl-CoA => Crotonoyl-CoA. Butanoyl-CoA + FAD <=> FADH2 + Crotonoyl-CoA (R01175, EC 1.3.3.6, 1.3.8.7). Catalysed by acyl-CoA oxidase: I6J39_01585, I6J39_02770; acyl-CoA dehydrogenase: I6J39_02575, I6J39_05590.
26. Crotonoyl-CoA <=> (S)-3-Hydroxybutanoyl-CoA. (S)-3-Hydroxybutanoyl-CoA <=> Crotonoyl-CoA + H2O (R03026, EC 4.2.1.17). Catalysed by enoyl-CoA hydratase: I6J39_25340, I6J39_29905; 3-hydroxyacyl-CoA dehydrogenase / enoyl-CoA hydratase / 3-hydroxybutyryl-CoA epimerase: I6J39_29575, I6J39_31240.
27. (S)-3-Hydroxybutanoyl-CoA <=> Acetoacetyl-CoA. (S)-3-Hydroxybutanoyl-CoA + NAD+ <=> Acetoacetyl-CoA + NADH + H+ (R01975, EC 1.1.1.35). Catalysed by 3-hydroxyacyl-CoA dehydrogenase / enoyl-CoA hydratase / 3-hydroxybutyryl-CoA epimerase: I6J39_29575, I6J39_31240.
28. Acetoacetyl-CoA <=> Acetyl-CoA. 2 Acetyl-CoA <=> CoA + Acetoacetyl-CoA (R00238, EC 2.3.1.16, 2.3.1.9). Catalysed by acetyl-CoA C-acetyltransferase: I6J39_00740, I6J39_07160, I6J39_08765, I6J39_12840, I6J39_14045, I6J39_25040, I6J39_29000, I6J39_29580, I6J39_31235; acetyl-CoA acyltransferase: I6J39_08610, I6J39_28395.

[Further reactions]
- Hexadecanoic acid <=> Palmitoyl-CoA. ATP + Hexadecanoic acid + CoA <=> AMP + Palmitoyl-CoA + Diphosphate (R01280, EC 6.2.1.3). Catalysed by long-chain-fatty-acid---CoA ligase: I6J39_00820, I6J39_05605, I6J39_07765, I6J39_10060, I6J39_14040, I6J39_29710, I6J39_30435.
- (S)-3-Hydroxybutanoyl-CoA <=> (R)-3-Hydroxybutanoyl-CoA (R03276, EC 5.1.2.3). Catalysed by 3-hydroxyacyl-CoA dehydrogenase / enoyl-CoA hydratase / 3-hydroxybutyryl-CoA epimerase: I6J39_29575, I6J39_31240.
- Glutaryl-CoA => Crotonoyl-CoA. Glutaryl-CoA + FAD <=> FADH2 + Crotonoyl-CoA + CO2 (R02487, EC 1.3.8.6). Catalysed by glutaryl-CoA dehydrogenase: I6J39_05925.
- Primary alcohol <=> Aldehyde. Primary alcohol + NAD+ <=> Aldehyde + NADH + H+ (R00623, EC 1.1.1.1). Catalysed by S-(hydroxymethyl)glutathione dehydrogenase / alcohol dehydrogenase: I6J39_05665, I6J39_08590; alcohol dehydrogenase, propanol-preferring: I6J39_01485, adhP (I6J39_32005).
- Aldehyde <=> Fatty acid. Aldehyde + NAD+ + H2O <=> Fatty acid + NADH + H+ (R00631, EC 1.2.1.3). Catalysed by aldehyde dehydrogenase (NAD+): I6J39_04430, I6J39_05670, I6J39_08725, I6J39_19450, I6J39_22580.
- Oxidized rubredoxin => Reduced rubredoxin. 2 Reduced rubredoxin + NAD+ + H+ <=> 2 Oxidized rubredoxin + NADH (R02000, EC 1.18.1.3). Catalysed by 3-phenylpropionate/trans-cinnamate dioxygenase ferredoxin reductase component: I6J39_07640, I6J39_09455.

The pathway described above: Fatty acid degradation - Streptomyces californicus
KEGG pathway scal00071
Class: Metabolism > Lipid metabolism

[Modules complete in this genome]
- beta-Oxidation, acyl-CoA synthesis (M00086)
- beta-Oxidation (M00087)
